One subsystem of Gut microbiome atlas model msp_1839, a genome-scale metabolic model of unclassified Muribaculaceae (metagenomic species pangenome msp_1839): 10 reactions.
The model file names no subsystems; reactions are grouped by the subsystem or pathway that their identifiers have in BiGG, VMH, KEGG or MetaCyc, so a group may be only a fragment of its pathway.

1. Oxalosuccinate:NADP+ oxidoreductase (decarboxylating), EC 1.1.1.42
   H+ + Oxalosuccinate => CO2 + 2-Oxoglutarate  (cytosol)

2. 2-oxoglutarate:ferredoxin oxidoreductase (decarboxylating), EC 1.2.7.3
   CoA + 2-Oxoglutarate + 2 Oxidizedferredoxin => CO2 + 2 H+ + Succinyl-CoA + 2 Reducedferredoxin  (cytosol)

3. (S)-malate:NAD+ oxidoreductase, EC 1.1.1.37
   NAD + L-Malate <=> NADH + Oxaloacetate + H+  (cytosol)

4. Pyruvate:carbon-dioxide ligase (ADP-forming), EC 6.4.1.1
   ATP + Pyruvate + H2CO3 <=> ADP + Phosphate + Oxaloacetate + H+  (cytosol)

5. (S)-Malate hydro-lyase, EC 4.2.1.2
   L-Malate <=> H2O + Fumarate  (cytosol)

6. Succinate:ubiquinone oxidoreductase, EC 1.3.5.1
   Succinate + Q <=> Fumarate + QH2  (cytosol)

7. citrate hydro-lyase, EC 4.2.1.3, 4.2.1.4
   Citrate <=> H2O + cis-Aconitate  (cytosol)

8. isocitrate hydro-lyase, EC 4.2.1.3
   Isocitrate <=> H2O + cis-Aconitate  (cytosol)

9. Isocitrate:NADP+ oxidoreductase (decarboxylating), EC 1.1.1.42
   NADPH + H+ + Oxalosuccinate => NADP + Isocitrate  (cytosol)

10. Isocitrate:NAD+ oxidoreductase (decarboxylating), EC 1.1.1.41, 1.1.1.286
   NAD + Isocitrate => NADH + CO2 + 2-Oxoglutarate  (cytosol)

Subsystem: Citrate cycle (TCA cycle)